Organism: Camellia sinensis
Source: TeaCyc enzyme list, placed on PMN pathways by enzyme name (computationally predicted pathway/genome database)

Reaction steps:
1. benzoate + UDP-α-D-glucose => benzoyl-β-D-glucopyranose + UDP (EC 2.4.1)
   enzyme: UDP-glucose: benzoate glucosyltransferase, encoded by CSS0021845, CSS0026915, CSS0030100, CSS0045393, CSS0033260, CSS0050019

Genes (6): CSS0021845, CSS0026915, CSS0030100, CSS0045393, CSS0033260, CSS0050019

This is the pathway benzoyl-β-D-glucopyranose biosynthesis

Identifier: PWY-7468
Synonyms: benzoyl-β-D-glucose biosynthesis
Pathway class: Phenylpropanoid Derivative Biosynthesis
Linked pathways: benzoate -> benzoate biosynthesis I (CoA-dependent, β-oxidative)
Evidence in the reference record: experimental
References: PMID 16995908, 22639586, 21876149, 21443624, 20835386, 10536024, 15148404, 20040536, 23532069, 23258535

Summary (from the reference record of this pathway):
Avenacins are triterpene glucosides which act as phytoalexins and allelopathic agents conferring resistance against soil-borne pathogens and influencing the development of close neighbors [PMID 10536024, 16995908]. The occurrence of the phytoalexic avenacins appears to be restricted to the genus Avena which is an expression of a highly specialized defense biochemistry. In general, triterpenes are valued compounds with a wide range of commercial applications and because of that in the focus of metabolic engineering. One of the major goals is to re-introduce lost traits of resistance into cultivated crops [PMID 22639586]. As a general rule genes in plant biochemical pathways, unlike bacterial biochemical pathways, have been regarded as unlinked. However, the avenacin biosynthesis appears to be carried out by an avenacin biosynthetic gene cluster which implies a high degree of coordination regarding avenacin synthesis, transport and sequestration, all of which must be precisely orchestrated in time and space between different cell organelles and compartments [PMID 21876149, 15148404, 21443624, 20040536]. The formation of benzoyl-β-D-glucopyranose (this pathway) as acyl-donor is critical for the biosynthesis of avenacin A-2 (see avenacin A-2 biosynthesis) and the other benzoate acylated avenacin, i.e. avenacin B-2. It has been demonstrated that the C-21 acylation of the avenacin skeleton is pivotal for the biological activity of this antimicrobial agent [PMID 20835386]. The glucosylation of benzoate is catalyzed by two glucosyltransferases, SAD10 (UGT74H5) and UGT74H6 which are capable to glucosylate both anthranilate and benzoate. SAD10 appears to be included in the avenacin biosynthetic gene cluster but UGT74H6, although catalyzing the same reaction, albeit with lower efficiency, may have other or additional biochemical functions in Avena [PMID 23258535]. Co-expression of three SAD gens, i.e. SAD9 (anthranilate N-methyltransferase), SAD10 (N-methylanthranilate glucosyltransferase) and SAD7 (des-acyl avenacin A acyltransferase) demonstrated that those SAD genes are involved in consecutive steps of the acylation of avenacin and that a loss of any of them resulted in enhanced disease susceptibility of the respective mutant [PMID 23532069].
